Alternate Carbon Metabolism in Thermovenabulum gondwanense R270
Subsystem of EMBL GEMs Thermovenabulum gondwanense R270, a genome-scale metabolic model of Thermovenabulum gondwanense R270. It holds 63 reactions and 60 genes.
The model file names no subsystems; reactions are grouped by the subsystem or pathway that their identifiers have in BiGG, VMH, KEGG or MetaCyc, so a group may be only a fragment of its pathway.

1. Acetyl-CoA:acetoacetyl-CoA transferase (ACACCT), EC 2.8.3.8
   Acetoacetate + Acetyl-CoA => Acetoacetyl-CoA + Acetate  (cytosol)
   Genes: WP_068749171.1 and WP_068749172.1

2. Alcohol dehydrogenase (glycerol) (ALCD19), EC 1.1.1.72
   D-Glyceraldehyde + H+ + NADH <=> Glycerol + NAD+  (cytosol)

3. Glycerol kinase (GLYK), EC 2.7.1.30
   ATP + Glycerol => ADP + Glycerol 3-phosphate + H+  (cytosol)
   Genes: WP_068748633.1

4. Glycerol-3-phosphate dehydrogenase (NADP) (G3PD2), EC 1.1.1.94
   Glycerol 3-phosphate + NADP+ <=> Dihydroxyacetone phosphate + H+ + NADPH  (cytosol)
   Genes: WP_068748096.1

5. Tagatose-bisphosphate aldolase (TGBPA), EC 4.1.2.40
   D-Tagatose 1,6-biphosphate <=> Dihydroxyacetone phosphate + Glyceraldehyde 3-phosphate  (cytosol)

6. Allantoate amidohydrolase (ALLTAMH), EC 3.5.3.9
   Allantoate + 2 H+ + 2 H2O => CO2 + 2 Ammonium + (-)-Ureidoglycolate  (cytosol)

7. Altronate hydrolase (ALTRH), EC 4.2.1.7
   D-Altronate => 2-Dehydro-3-deoxy-D-gluconate + H2O  (cytosol)
   Genes: WP_068747408.1

8. 2-dehydro-3-deoxygluconokinase (DDGLK), EC 2.7.1.45
   2-Dehydro-3-deoxy-D-gluconate + ATP => 2-Dehydro-3-deoxy-D-gluconate 6-phosphate + ADP + H+  (cytosol)
   Genes: WP_068747520.1

9. N-acetyl-D-mannosamine kinase (AMANK), EC 2.7.1.60
   N-Acetyl-D-mannosamine + ATP => N-Acetyl-D-mannosamine 6-phosphate + ADP + H+  (cytosol)
   Genes: WP_068747623.1

10. N-acetylmannosamine 6-phosphate epimerase (AMANAPEr), EC 5.1.3.9
   N-Acetyl-D-mannosamine 6-phosphate <=> N-Acetyl-D-glucosamine 6-phosphate  (cytosol)

11. N-acetylglucosamine-6-phosphate deacetylase (AGDC), EC 3.5.1.25
   N-Acetyl-D-glucosamine 6-phosphate + H2O => Acetate + D-Glucosamine 6-phosphate  (cytosol)
   Genes: WP_068747774.1

12. Glucosamine-6-phosphate deaminase (G6PDA), EC 3.5.99.6
   D-Glucosamine 6-phosphate + H2O => D-Fructose 6-phosphate + Ammonium  (cytosol)
   Genes: WP_068747575.1

13. Mannitol-1-phosphate 5-dehydrogenase (M1PD), EC 1.1.1.17
   D-Mannitol 1-phosphate + NAD+ <=> D-Fructose 6-phosphate + H+ + NADH  (cytosol)
   Genes: WP_068747753.1

14. L-fucose isomerase (ARABDI), EC 5.3.1.3
   D Arabinose <=> D-Ribulose  (cytosol)
   Genes: WP_068748995.1

15. Butyraldehyde:ferredoxin oxidoreductase (BUTAFDOR)
   Butanal + H2O + Ferredoxin (oxidized form 4:2) <=> Butyrate (n-C4:0) + 3 H+ + Ferredoxin (reduced form 4:2)  (cytosol)
   Genes: WP_068747423.1

16. Acetyl-CoA:butyrate-CoA transferase (BUTCT), EC 2.8.3.8
   Acetyl-CoA + Butyrate (n-C4:0) => Acetate + Butanoyl-CoA  (cytosol)
   Genes: (WP_068747324.1 and WP_068749172.1) or (WP_068749171.1 and WP_068749172.1)

17. Pyruvate synthase (POR3b)
   2-Oxobutanoate + CoA + Ferredoxin (oxidized form 4:2) <=> CO2 + H+ + Propanoyl-CoA + Ferredoxin (reduced form 4:2)  (cytosol)
   Genes: WP_068747613.1 and WP_068747614.1 and WP_068747615.1 and WP_068747616.1

18. 4-methyl-2-oxopentaoate dehydrogenase (ferredoxin) (VOR1b)
   4-Methyl-2-oxopentanoate + CoA + Ferredoxin (oxidized form 4:2) <=> CO2 + H+ + Isovaleryl-CoA + Ferredoxin (reduced form 4:2)  (cytosol)
   Genes: WP_068747613.1 and WP_068747614.1 and WP_068747615.1 and WP_068747616.1

19. 3-methyl-2-oxobutanoate dehydrogenase (ferredoxin) (VOR2b)
   3-Methyl-2-oxobutanoate + CoA + Ferredoxin (oxidized form 4:2) <=> CO2 + H+ + Isobutyryl-CoA + Ferredoxin (reduced form 4:2)  (cytosol)
   Genes: WP_068747613.1 and WP_068747614.1 and WP_068747615.1 and WP_068747616.1

20. 3-methyl-2-oxopentanoate dehydrogenase (ferredoxin) (VOR3b)
   (S)-3-Methyl-2-oxopentanoate + CoA + Ferredoxin (oxidized form 4:2) <=> CO2 + H+ + 2-Methylbutanoyl-CoA + Ferredoxin (reduced form 4:2)  (cytosol)
   Genes: WP_068747613.1 and WP_068747614.1 and WP_068747615.1 and WP_068747616.1

21. 3-oxoacid CoA-transferase (Succinyl-CoA: 3-methylbutanoate) (OCOAT2r)
   Succinyl-CoA + 3-Methylbutanoic acid <=> Succinate + Isovaleryl-CoA  (cytosol)
   Genes: WP_068748740.1

22. Propanoyl-CoA: succinate CoA-transferase (PPCSCT), EC 2.8.3.1
   Propanoyl-CoA + Succinate => Propionate (n-C3:0) + Succinyl-CoA  (cytosol)
   Genes: WP_068748392.1

23. Acetate-CoA ligase (ADP-forming) (ACCOAL), EC 6.2.1.13
   ATP + CoA + Propionate (n-C3:0) => ADP + Phosphate + Propanoyl-CoA  (cytosol)

24. Phosphate acetyltransferase (PTA2), EC 2.3.1.8
   Phosphate + Propanoyl-CoA => CoA + Propanoyl phosphate  (cytosol)
   Genes: WP_068748148.1

25. Propionate kinase (PPAKr), EC 2.7.2.15
   ADP + Propanoyl phosphate <=> ATP + Propionate (n-C3:0)  (cytosol)
   Genes: WP_068748149.1

26. Methylmalonyl-CoA mutase (MMM)
   Succinyl-CoA => (S)-Methylmalonyl-CoA  (cytosol)
   Genes: WP_068748476.1

27. Methylmalonyl-CoA decarboxylase (MMCD), EC 4.1.1.9
   H+ + (S)-Methylmalonyl-CoA => CO2 + Propanoyl-CoA  (cytosol)

28. Methylmalonyl-CoA epimerase (MME), EC 5.1.99.1
   (R)-Methylmalonyl-CoA <=> (S)-Methylmalonyl-CoA  (cytosol)
   Genes: WP_068747668.1

29. Methylmalonyl-CoA mutase (MMM2), EC 5.4.99.2
   Succinyl-CoA => (R)-Methylmalonyl-CoA  (cytosol)
   Genes: WP_068748476.1 or (WP_068747670.1 and WP_083947304.1)

30. 3,5-cyclic-nucleotide phosphodiesterase (CDGUNPD)
   H2O + Cyclic diguanosine monophosphate => H+ + 5-Phosphoguanylyl(3->5)guanosine  (cytosol)
   Genes: WP_068747226.1 or WP_068747285.1 or WP_068748247.1 or WP_068748296.1 or WP_068748351.1 or WP_083947418.1

31. Dihydroxyacetone phosphotransferase (DHAPT), EC 2.7.1.121
   Dihydroxyacetone + Phosphoenolpyruvate => Dihydroxyacetone phosphate + Pyruvate  (cytosol)
   Genes: WP_068747640.1 and WP_068748637.1 and WP_068748638.1 and WP_068748639.1 and WP_068748809.1

32. Beta-fructofuranosidase (FFSD), EC 3.2.1.26
   H2O + Sucrose 6-phosphate => D-Fructose + D-Glucose 6-phosphate  (cytosol)
   Genes: WP_068748806.1

33. Hexokinase (D-fructose:ATP) (HEX7), EC 2.7.1.4
   ATP + D-Fructose => ADP + D-Fructose 6-phosphate + H+  (cytosol)

34. Phosphoglucomutase (PGMT), EC 5.4.2.5
   D-Glucose 1-phosphate <=> D-Glucose 6-phosphate  (cytosol)
   Genes: WP_068747361.1 or WP_068748650.1

35. Formyl-CoA Transferase (FORCT), EC 2.8.3.16
   Formyl-CoA + Oxalate <=> Formate + Oxalyl-CoA  (cytosol)
   Genes: WP_068748172.1

36. Galactitol-1-phosphate dehydrogenase (GLTPD), EC 1.1.1.251, 1.1.1.
   Galactitol 1-phosphate + NAD+ <=> H+ + NADH + D-Tagatose 6-phosphate  (cytosol)

37. Phosphofructokinase (PFK_2), EC 2.7.1.56
   ATP + D-Tagatose 6-phosphate => ADP + H+ + D-Tagatose 1,6-biphosphate  (cytosol)
   Genes: WP_068747643.1

38. Glucuronate isomerase (D-glucuronate) (GUI1), EC 5.3.1.12
   D-Glucuronate <=> D-Fructuronate  (cytosol)

39. Mannonate oxidoreductase (MANAO), EC 1.1.1.57
   D-Mannonate + NAD+ <=> D-Fructuronate + H+ + NADH  (cytosol)
   Genes: WP_068747375.1

40. Glucuronate isomerase (D-galacturonate) (GUI2), EC 5.3.1.12
   D-Galacturonate <=> D-Tagaturonate  (cytosol)

41. Tagaturonate reductase (TAGURr), EC 1.1.1.58
   D-Altronate + NAD+ <=> H+ + NADH + D-Tagaturonate  (cytosol)
   Genes: WP_068747407.1

42. Hydroxypyruvate reductase (NADH) (HPYRRx), EC 1.1.1.81
   H+ + Hydroxypyruvate + NADH => (R)-Glycerate + NAD+  (cytosol)
   Genes: WP_068748620.1

43. Acetyl-CoA:hexanoate-CoA transferase (HXCT), EC 2.8.3.8
   Acetyl-CoA + Hexanoate (n-C6:0) => Acetate + Hexanoyl-CoA (n-C6:0CoA)  (cytosol)
   Genes: (WP_068747324.1 and WP_068749172.1) or (WP_068749171.1 and WP_068749172.1)

44. Ketoinositol reductase (INOSR)
   Myo-Inositol + NADP+ <=> H+ + NADPH + 2-Inosose  (cytosol)
   Genes: WP_068748275.1

45. Lactaldehyde dehydrogenase (LCADi), EC 1.2.1.22
   H2O + L-Lactaldehyde + NAD+ => 2 H+ + L-Lactate + NADH  (cytosol)
   Genes: WP_068749273.1

46. Lacaldehyde reductase (S-propane-1,2-diol forming) (LCARS), EC 1.1.1.77
   H+ + L-Lactaldehyde + NADH <=> (S)-Propane-1,2-diol + NAD+  (cytosol)

47. D-mannonate hydrolyase (MNNH), EC 4.2.1.8
   D-Mannonate => 2-Dehydro-3-deoxy-D-gluconate + H2O  (cytosol)
   Genes: WP_068747376.1

48. 2-Oxobutanoate formate lyase (OBTFL), EC 2.3.1.54
   2-Oxobutanoate + CoA => Formate + Propanoyl-CoA  (cytosol)
   Genes: WP_068748901.1 and WP_068748912.1

49. Phenylacetate-CoA ligase (PACCOAL), EC 6.2.1.30
   ATP + CoA + Phenylacetic acid => AMP + Phenylacetyl-CoA + Diphosphate  (cytosol)
   Genes: WP_068748899.1

50. Phosphoglycolate phosphatase (PGLYCP), EC 3.1.3.18
   2-Phosphoglycolate + H2O => Glycolate + Phosphate  (cytosol)
   Genes: WP_068748372.1

51. Phosphomannomutase (PMANM), EC 5.4.2.8
   D-Mannose 1-phosphate <=> D-Mannose 6-phosphate  (cytosol)
   Genes: WP_068747608.1

52. Propanal:ferredoxin oxidoreductase (PPAAFDOR)
   H2O + Propanal + Ferredoxin (oxidized form 4:2) => 3 H+ + Propionate (n-C3:0) + Ferredoxin (reduced form 4:2)  (cytosol)
   Genes: WP_068747423.1

53. Phosphopentomutase (PPM), EC 5.4.2, 5.4.2.2, 5.4.2.7
   Alpha-D-Ribose 1-phosphate <=> Alpha-D-Ribose 5-phosphate  (cytosol)
   Genes: WP_068748006.1 or WP_068748262.1

54. Phosphopentomutase 2 (deoxyribose) (PPM2), EC 5.4.2.7
   2-Deoxy-D-ribose 1-phosphate <=> 2-Deoxy-D-ribose 5-phosphate  (cytosol)
   Genes: WP_068748262.1

55. Deoxyribose-phosphate aldolase (DRPA), EC 4.1.2.4
   2-Deoxy-D-ribose 5-phosphate => Acetaldehyde + Glyceraldehyde 3-phosphate  (cytosol)
   Genes: WP_068747352.1

56. Acetaldehyde:ferredoxin oxidoreductase (ACAFDOR)
   Acetaldehyde + H2O + Ferredoxin (oxidized form 4:2) => Acetate + 3 H+ + Ferredoxin (reduced form 4:2)  (cytosol)
   Genes: WP_068747423.1

57. Sucrose hydrolyzing enzyme (SUCR), EC 3.2.1.48
   H2O + Sucrose => D-Fructose + D-Glucose  (cytosol)
   Genes: WP_068748806.1

58. UDPglucose 4-epimerase (UDPG4E), EC 5.1.3.2
   UDPglucose <=> UDPgalactose  (cytosol)
   Genes: WP_068747291.1 or WP_068747854.1

59. Xylose isomerase (XYLI1), EC 5.3.1.5
   D-Xylose <=> D-Xylulose  (cytosol)

60. Xylulokinase (XYLK), EC 2.7.1.17
   ATP + D-Xylulose => ADP + H+ + D-Xylulose 5-phosphate  (cytosol)
   Genes: WP_068747887.1 or WP_083947427.1

61. L-ribulose-phosphate 4-epimerase (RBP4E), EC 5.1.3.4
   L-Ribulose 5-phosphate <=> D-Xylulose 5-phosphate  (cytosol)
   Genes: WP_068748817.1

62. L-xylulokinase (XYLK2), EC 2.7.1.53
   ATP + L-Xylulose => ADP + H+ + L-Xylulose 5-phosphate  (cytosol)
   Genes: WP_083947427.1

63. L-xylulose 5-phosphate 3-epimerase (X5PL3E), EC 5.1.3.22
   L-Xylulose 5-phosphate => L-Ribulose 5-phosphate  (cytosol)